Organism: Sequoiadendron giganteum
Source: MapMan bin assignment (PLAZA 5.0)

Genes assigned to this bin (1):
- SEGI_29841

MapMan bin: Cell cycle organisation > cytokinesis > preprophase microtubule organization > microtubule orientation regulator (CLASP)
Identifier: 13.4.1.4
Parent bin: Cell cycle organisation > cytokinesis > preprophase microtubule organization
